Gut microbiome atlas model msp_0631: Folate biosynthesis
Organism: unclassified Clostridiales 5 (metagenomic species pangenome msp_0631)
8 reactions.
The model file names no subsystems; reactions are grouped by the subsystem or pathway that their identifiers have in BiGG, VMH, KEGG or MetaCyc, so a group may be only a fragment of its pathway.

1. GTP 7,8-8,9-dihydrolase, EC 3.5.4.16
   H2O + GTP => Formamidopyrimidine nucleoside triphosphate  (cytosol)

2. Formamidopyrimidine nucleoside triphosphate 7,8-8,9-dihydrolase, EC 3.5.4.16
   H2O + Formamidopyrimidine nucleoside triphosphate <=> Formate + H+ + 2,5-Diaminopyrimidine nucleoside triphosphate  (cytosol)

3. GTP 7,8-8,9-dihydrolase, EC 3.5.4.16, 6.-.-.-
   2,5-Diaminopyrimidine nucleoside triphosphate <=> 2,5-Diamino-6-(5'-triphosphoryl-3',4'-trihydroxy-2'-oxopentyl)- amino-4-oxopyrimidine  (cytosol)

4. 2-Amino-4-hydroxy-6-(erythro-1,2,3-trihydroxypropyl), EC 3.5.4.16
   2,5-Diamino-6-(5'-triphosphoryl-3',4'-trihydroxy-2'-oxopentyl)- amino-4-oxopyrimidine => H2O + 7,8-Dihydroneopterin 3'-triphosphate  (cytosol)

5. 2-Amino-4-hydroxy-6-(erythro-1,2,3-trihydroxypropyl), EC 3.1.3.1
   3 H2O + 7,8-Dihydroneopterin 3'-triphosphate => 3 Phosphate + 3 H+ + Dihydroneopterin  (cytosol)

6. Tetrahydrofolate:L-glutamate gamma-ligase (ADP-forming), EC 6.3.2.17
   ATP + L-Glutamate + Tetrahydrofolate => ADP + Phosphate + H+ + THF-L-glutamate  (cytosol)

7. 7,8-dihydropteroate:L-glutamate ligase (ADP-forming), EC 6.3.2.12, 6.3.2.17
   ATP + L-Glutamate + Dihydropteroate => ADP + Phosphate + H+ + Dihydrofolate  (cytosol)

8. ATP:2-amino-4-hydroxy-6-hydroxymethyl-7,8-dihydropteridine, EC 2.7.6.3
   ATP + 6-hydroxymethyl dihydropterin => AMP + 2-Amino-4-hydroxy-6-hydroxymethyl-7-8-dihydropteridinediphosphate  (cytosol)